A KEGG organism pathway
Organism: Brevibacillus sedimenti (Prokaryotes > Bacteria > Bacilli > Brevibacillus)
Genes are placed on KEGG's reference pathway by orthology. The organism may not use every step.
Only part of this genome's gene assignments is listed here.

Reaction sequence 1:
Step 1: L-Serine => O-Acetyl-L-serine. L-Serine + Acetyl-CoA <=> O-Acetyl-L-serine + CoA (R00586, EC 2.3.1.30). Catalysed by serine O-acetyltransferase: cysE (IRT44_06185).
Step 2: O-Acetyl-L-serine + Hydrogen sulfide => L-Cysteine. O-Acetyl-L-serine + Hydrogen sulfide <=> L-Cysteine + Acetate (R00897, EC 2.5.1.47). Catalysed by cysteine synthase: cysK (IRT44_06025), cysK (IRT44_11070).

Reaction sequence 2 (genes listed for only part of it):
Step 1: Sulfate <=> Adenylyl sulfate. ATP + Sulfate <=> Diphosphate + Adenylyl sulfate (R00529, EC 2.7.7.4). Catalysed by sulfate adenylyltransferase: sat (IRT44_00970), sat (IRT44_10710).
Step 2: Adenylyl sulfate => 3'-Phosphoadenylyl sulfate. ATP + Adenylyl sulfate <=> ADP + 3'-Phosphoadenylyl sulfate (R00509, EC 2.7.1.25). Catalysed by adenylylsulfate kinase: cysC (IRT44_00965).
Step 3: 3'-Phosphoadenylyl sulfate => Sulfite. Thioredoxin + 3'-Phosphoadenylyl sulfate <=> Thioredoxin disulfide + Sulfite + Adenosine 3',5'-bisphosphate (R02021, EC 1.8.4.8). Catalysed by phosphoadenosine phosphosulfate reductase: IRT44_00975, IRT44_10705.
Step 4: Sulfite <=> Hydrogen sulfide. Reaction R00858 or R00859.

Further reactions:
- 3'-Phosphoadenylyl sulfate => Adenylyl sulfate. 3'-Phosphoadenylyl sulfate + H2O <=> Adenylyl sulfate + Orthophosphate (R00508, EC 3.1.3.7). Catalysed by bifunctional oligoribonuclease and PAP phosphatase NrnA: IRT44_16225.
- O-Succinyl-L-homoserine + Hydrogen sulfide => Succinate + L-Homocysteine. O-Succinyl-L-homoserine + Hydrogen sulfide <=> L-Homocysteine + Succinate (R01288, EC 2.5.1.48). Catalysed by cystathionine gamma-synthase: IRT44_18660.
- L-Homocysteine => Hydrogen sulfide. L-Homocysteine + H2O <=> Hydrogen sulfide + Ammonia + 2-Oxobutanoate (R01283, EC 4.4.1.2). Catalysed by cystathionine gamma-lyase / homocysteine desulfhydrase: IRT44_02020.
- Thiosulfate => Sulfite. Thiosulfate + Cyanide ion <=> Sulfite + Thiocyanate (R01931, EC 2.8.1.1). Catalysed by thiosulfate/3-mercaptopyruvate sulfurtransferase: IRT44_13170.
- L-Homoserine => O-Succinyl-L-homoserine. Succinyl-CoA + L-Homoserine <=> CoA + O-Succinyl-L-homoserine (R01777, EC 2.3.1.46). Catalysed by homoserine O-succinyltransferase/O-acetyltransferase: metA (IRT44_08445).
- Alkanesulfonate => Sulfite. Alkanesulfonate + Reduced FMN + Oxygen <=> Aldehyde + FMN + Sulfite + H2O (R07210, EC 1.14.14.5). Catalysed by alkanesulfonate monooxygenase: ssuD (IRT44_01815).
- Methanesulfonic acid => Sulfite. Methanesulfonic acid + Reduced FMN + Oxygen <=> FMN + Sulfite + H2O + Formaldehyde (R10206, EC 1.14.14.34, 1.14.14.5). Catalysed by alkanesulfonate monooxygenase: ssuD.

Other genes on the map:
- IRT44_14835: sulfate/molybdate ABC transporter ATP-binding protein [K02045; EC 7.3.2.3]
- cysT (IRT44_14825): sulfate ABC transporter permease subunit CysT [K02046]
- cysW (IRT44_14830): sulfate ABC transporter permease subunit CysW [K02047]
- IRT44_01820: sulfonate ABC transporter substrate-binding protein [K15553]
- ssuC (IRT44_01810): aliphatic sulfonate ABC transporter permease SsuC [K15554]
- IRT44_01805: ATP-binding cassette domain-containing protein [K15555; EC 7.6.2.14]
- IRT44_14820: sulfate ABC transporter substrate-binding protein [K23163]

This pathway is Sulfur metabolism - Brevibacillus sedimenti.
KEGG pathway ased00920
Class: Metabolism > Energy metabolism

Sulfur is an essential element for life and the metabolism of organic sulfur compounds plays an important role in the global sulfur cycle. Sulfur occurs in various oxidation states ranging from +6 in sulfate to -2 in sulfide (H2S). Sulfate reduction can occur in both an energy consuming assimilatory pathway and an energy producing dissimilatory pathway. The assimilatory pathway, which is found in a wide range of organisms, produces reduced sulfur compounds for the biosynthesis of S-containing amino acids and does not lead to direct excretion of sulfide. In the dissimilatory pathway, which is restricted to obligatory anaerobic bacterial and archaeal lineages, sulfate (or sulfur) is the terminal electron acceptor of the respiratory chain producing large quantities of inorganic sulfide. Both pathways start from the activation of sulfate by reaction with ATP to form adenylyl sulfate (APS). In the assimilatory pathway APS is converted to 3'-phosphoadenylyl sulfate (PAPS) and then reduced to sulfite, and sulfite is further reduced to sulfide by the assimilatory sulfite reductase. In the dissimilatory pathway APS is directly reduced to sulfite, and sulfite is further reduced to sulfide by the dissimilatory sulfite reductase. The capacity for oxidation of sulfur is quite widespread among bacteria and archaea, comprising phototrophs and chemolithoautotrophs. The SOX (sulfur-oxidation) system is a well-known sulfur oxidation pathway and is found in both photosynthetic and non-photosynthetic sulfur-oxidizing bacteria. Green sulfur bacteria and purple sulfur bacteria carry out anoxygenic photosynthesis with reduced sulfur compounds such as sulfide and elemental sulfur, as well as thiosulfate (in some species with the SOX system), as the electron donor for photoautotrophic growth. In some chemolithoautotrophic sulfur oxidizers (such as Thiobacillus denitrificans), it has been suggested that dissimilatory sulfur reduction enzymes operate in the reverse direction, forming a sulfur oxidation pathway from sulfite to APS and then to sulfate.

Modules complete in this genome:
- Cysteine biosynthesis, serine => cysteine (M00021)
